L-leucine biosynthesis in Kosakonia cowanii JCM 10956 = DSM 18146

Class: Amino-acid biosynthesis. Proteins placed by automatic annotation (unreviewed entries).

Sub-pathway: L-leucine from 3-methyl-2-oxobutanoate
Step 1 of 4: 2-isopropylmalate synthase (EC 2.3.3.13). Genes: leuA (BWI95_01925, A0A807LBH8), leuA (BWI95_11905, A0A807LEB8)
  3-methyl-2-oxobutanoate + acetyl-CoA + H2O = (2S)-2-isopropylmalate + CoA + H(+) [RHEA:21524]
Step 2 of 4: 3-isopropylmalate dehydratase (EC 4.2.1.33). Genes: leuD (BWI95_01940, A0A807L9M9), leuC (BWI95_01935, A0A807LDH2)
  (2R,3S)-3-isopropylmalate = (2S)-2-isopropylmalate [RHEA:32287]
Step 3 of 4: 3-isopropylmalate dehydrogenase (EC 1.1.1.85). Genes: leuB (BWI95_01930, A0A807L9K7)
  (2R,3S)-3-isopropylmalate + NAD(+) = 4-methyl-2-oxopentanoate + CO2 + NADH [RHEA:32271]
Step 4 of 4: branched-chain-amino-acid transaminase (EC 2.6.1.42). Genes: ilvE (BWI95_22980, A0A831EFM0)
  L-isoleucine + 2-oxoglutarate = (S)-3-methyl-2-oxopentanoate + L-glutamate [RHEA:24801]
  L-leucine + 2-oxoglutarate = 4-methyl-2-oxopentanoate + L-glutamate [RHEA:18321]
  L-valine + 2-oxoglutarate = 3-methyl-2-oxobutanoate + L-glutamate [RHEA:24813]
